EMBL GEMs Tuberibacillus calidus DSM 17572, a genome-scale metabolic model of Tuberibacillus calidus DSM 17572: subsystems with one or two reactions
The model file names no subsystems; reactions are grouped by the subsystem or pathway that their identifiers have in BiGG, VMH, KEGG or MetaCyc, so a group may be only a fragment of its pathway.

Ubiquinone and other terpenoid-quinone biosynthesis
1. 2 succinyl 6 hydroxy 2 4 cyclohexadiene 1 carboxylate synthase (2S6HCCi), EC 2.2.1.9, 2.5.1.64, 4.1.1.71
   2-Oxoglutarate + H+ + Isochorismate → 2-Succinyl-6-hydroxy-2,4-cyclohexadiene-1-carboxylate + CO2 + Pyruvate  (cytosol)
   Genes: WP_027724186.1

Benzoate degradation
1. 3-oxoadipyl-CoA thiolase (3OXCOAT), EC 2.3.1.174
   CoA + 3-Oxoadipyl-CoA → Acetyl-CoA + Succinyl-CoA  (cytosol)
   Genes: WP_027724400.1 or WP_027725410.1 or WP_027725857.1

Urea cycle and metabolism of amino groups
1. 4-Aminobutyraldehyde:NAD+ oxidoreductase (4ABUTD), EC 1.2.1.3
   4-Aminobutanal + H2O + NADP+ → 4-Aminobutanoate + 2 H+ + NADPH  (cytosol)
   Genes: WP_027725859.1

Vitamins and Cofactor Biosynthesis
1. Acyl Carrier Protein Synthase (ACPS), EC 3.6.1.-
   CoA + H2O → 2 H+ + Pantetheine 4'-phosphate + Adenosine 3',5'-bisphosphate  (cytosol)
   Genes: WP_051263168.1
2. Phosphopantothenate-cysteine ligase (PPNCL), EC 6.3.2.5
   D-4'-Phosphopantothenate + CTP + L-Cysteine → N-((R)-4-Phosphopantothenoyl)-L-cysteine + CDP + H+ + Phosphate  (cytosol)
   Genes: WP_081412495.1

Propanoate metabolism
1. Acetyl-CoA synthase (propionate) (ACS2), EC 6.2.1.17
   ATP + CoA + Propionate (n-C3:0) → AMP + Propanoyl-CoA + Diphosphate  (cytosol)
   Genes: WP_027725946.1
2. Propionyl-CoA carboxylase (PPCOAC), EC 6.4.1.3
   ATP + Bicarbonate + Propanoyl-CoA → ADP + H+ + (S)-Methylmalonyl-CoA + Phosphate  (cytosol)
   Genes: WP_027724378.1 or WP_038112691.1

Nucleotides
1. Adenylate kinase (d form) (ADKd)
   DAMP + DATP ⇌ 2 DADP  (cytosol)
   Genes: WP_027726451.1
2. Sulfate adenylyltransferase (SADT), EC 2.7.7.4
   ATP + H+ + Sulfate → Adenosine 5'-phosphosulfate + Diphosphate  (cytosol)
   Genes: WP_027724373.1

Purine metabolism (De novo)
1. Phosphoribosylaminoimidazole carboxylase  ATP dependent (AIRC1)
   5-amino-1-(5-phospho-D-ribosyl)imidazole + ATP + CO2 + H2O → 5-amino-1-(5-phospho-D-ribosyl)imidazole-4-carboxylate + ADP + 2 H+ + Phosphate  (cytosol)
   Genes: WP_027724863.1 and WP_038111727.1

Stickland Reaction
1. D-alanine transaminase (ALATA_D), EC 2.6.1.21
   2-Oxoglutarate + D-Alanine ⇌ D-Glutamate + Pyruvate  (cytosol)
   Genes: WP_027724461.1

Redox Metabolism
1. Aldehyde dehydrogenase  formaldehyde  NAD (ALDD1), EC 1.2.1.46
   Formaldehyde + H2O + NAD+ → Formate + 2 H+ + NADH  (cytosol)
   Genes: WP_027725052.1

Tryptophan metabolism
1. Aldehyde dehydrogenase (indole-3-acetaldehyde, NAD) (ALDD20x), EC 1.2.1.3
   H2O + NAD+ + Indole 3 acetaldehyde → 2 H+ + NADH + Indole 3 acetate  (cytosol)
   Genes: WP_081412450.1
2. Tryptophan transaminase (TRPTA), EC 2.6.1.27
   2-Oxoglutarate + L-Tryptophan ⇌ L-Glutamate + Indolepyruvate  (cytosol)
   Genes: WP_027724027.1 or WP_027726197.1

Sulfur metabolism
1. Aminoacetaldehyde oxidation (ALDD31)
   Aminoacetaldehyde + H2O + NAD+ → Glycine + 2 H+ + NADH  (cytosol)
   Genes: WP_027725859.1
2. Sulfite reductase (NADPH2) (SULRi), EC 1.8.1.2
   5 H+ + 3 NADPH + Sulfite → 3 H2O + Hydrogen sulfide + 3 NADP+  (cytosol)

Alternate Carbon and Nitrogen source, Amines and Polyamines Metabolism
1. Betaine-aldehyde dehydrogenase (BETALDHy), EC 1.2.1.8
   Betaine aldehyde + H2O + NADP+ → Glycine betaine + 2 H+ + NADPH  (cytosol)
   Genes: WP_027725859.1

Aromatic Compound degradation
1. Benzyl alcohol dehydrogenase (BZALDH), EC 1.1.1.90
   NAD+ + Benzyl alcohol ⇌ H+ + NADH + Benzaldehyde  (cytosol)
   Genes: WP_027725901.1
2. Benzaldehyde dehydrogenase (BZDH), EC 1.2.1.29
   H2O + NAD+ + Benzaldehyde → 2 H+ + NADH + Benzoate  (cytosol)

Aromatic Compounds Degradation, Toluene Pathway
1. Catechol 2 3 dioxygenase (CAT23DOX), EC 1.13.11.2
   O2 + Catechol → 2-Hydroxymuconate semialdehyde  (cytosol)
   Genes: WP_027725907.1
2. 2 hydroxymuconic semi aldehyde (HMSH), EC 3.7.1.9
   H2O + 2-Hydroxymuconate semialdehyde → Formate + 2 H+ + 2-Oxopent-4-enoate  (cytosol)
   Genes: WP_027724288.1

Other Amino Acid Metabolism
1. Choline dehydrogenase (CHOLD), EC 1.1.1.1
   Choline + NAD+ → Betaine aldehyde + H+ + NADH  (cytosol)

Folate biosynthesis
1. Dihydroneopterin aldolase (DHNPA_1)
   Dihydroneopterin → Glycolaldehyde + 2 Amino 4 hydroxy 6 hydroxymethyl 7 8 dihydropteridine  (cytosol)
   Genes: WP_027725249.1
2. PABB, EC 2.6.1.85
   Chorismate + Ammonium → 4-amino-4-deoxychorismate + H2O  (cytosol)

Methane metabolism
1. Formate dehydrogenase (FDH), EC 1.2.1.2
   Formate + NAD+ → CO2 + NADH  (cytosol)
   Genes: WP_027725072.1 and WP_038111298.1

Phosphate and sulfur
1. FMN dependent monooxygenase  hexanesulfonate (FDMO3_1)
   O2 + Flavin mononucleotide reduced + Hexanesulfonate → FMN + H+ + H2O + Sulfite + Hexanal  (cytosol)
2. FMN dependent monooxygenase  taurine (FDMO4_1)
   O2 + Taurine + Flavin mononucleotide reduced → FMN + H+ + H2O + Sulfite + Aminoacetaldehyde  (cytosol)

Energy Metabolism
1. Quinon:iron(III) oxidoreductase (FERIRDe)
   2 Fe3+ [extracellular space] + Ubiquinol [cytosol] → 2 Fe2+ [extracellular space] + 2 H+ [extracellular space] + Ubiquinone [cytosol]

One carbon pool by folate
1. Glycine cleavage complex (GCCb), EC 2.1.2.10
   5,6,7,8-Tetrahydrofolate + S Aminomethyldihydrolipoylprotein → 5,10-Methylenetetrahydrofolate + Ammonium + Dihydrolipolprotein  (cytosol)
   Genes: WP_027724986.1 or (WP_027724986.1 and WP_027726250.1)

Calvin cycle/Pentose phosphate pathway
1. Glyoxalase I; Ni-dependent (GLYOX_1), EC 4.4.1.5
   (R)-S-Lactoylglutathione ⇌ Reduced glutathione + Methylglyoxal  (cytosol)

Butanoate metabolism
1. HCO3 equilibration reaction (HCO3E), EC 4.2.1.1
   CO2 + H2O ⇌ H+ + Bicarbonate  (cytosol)
   Genes: none (spontaneous)

Tyrosine metabolism
1. 2-hydroxyhepta-2,4-diene-1,7-dioate isomerase (HHDDI)
   2-Hydroxyhepta-2-4-dienedioate ⇌ 2-Oxohept-3-ene-1,7-dioate  (cytosol)
   Genes: WP_027725693.1 or WP_027725694.1
2. 2-oxo-hept-3-ene-1,7-dioate hydratase (OHEDH), EC 4.2.1.-
   H2O + 2-Oxohept-3-ene-1,7-dioate → 2,4-Dihydroxyhept-2-enedioate  (cytosol)

Terpenoid backbone biosynthesis
1. Hydroxymethylglutaryl-CoA lyase (HMGL), EC 4.1.3.4
   Hydroxymethylglutaryl CoA → Acetoacetate + Acetyl-CoA  (cytosol)
   Genes: WP_027724399.1 or WP_027725184.1

ATP-driven transport
1. L-lysine transport via ABC system (LYSabc), EC 3.6.3.21
   ATP [cytosol] + H2O [cytosol] + L-Lysine [extracellular space] → ADP [cytosol] + H+ [cytosol] + L-Lysine [cytosol] + Phosphate [cytosol]
   Genes: WP_038112708.1

Starch and sucrose metabolism
1. Alpha glucosidase (MALT), EC 3.2.1.20
   H2O + Maltose → 2 D-Glucose  (cytosol)

Inositol phosphate metabolism
1. Myo Inositol 1 phosphate synthase (MI1PS), EC 5.5.1.4
   D-Glucose 6-phosphate → 1D-myo-Inositol 1-phosphate  (cytosol)
   Genes: WP_027724743.1

1 2 Propanediol Catabolism
1. Methylmalonate-semialdehyde dehydrogenase (propanol) (MMSAD2), EC 1.2.1.87
   CoA + NAD+ + Propanal ⇌ H+ + NADH + Propanoyl-CoA  (cytosol)

Wood Ljungadhl Pathway
1. 5,10-methylenetetrahydrofolate reductase (Ferredoxin) Electron bifurcating (MTHFR5)
   H+ + 5,10-Methylenetetrahydrofolate + 2 NADH + Ferredoxin (oxidized form 4:2) ⇌ 5-Methyltetrahydrofolate + 2 NAD+ + Ferredoxin (reduced form 4:2)  (cytosol)

Nicotinate and nicotinamide metabolism
1. NAPRTase (NAPRT), EC 2.4.2.11
   H+ + Nicotinate + 5-Phospho-alpha-D-ribose 1-diphosphate → Nicotinate D-ribonucleotide + Diphosphate  (cytosol)
   Genes: WP_027723905.1

Biomass and maintenance functions
1. Nucleoside-triphosphatase (ATP) (NTP1), EC 3.6.4.9
   ATP + H2O → ADP + H+ + Phosphate  (cytosol)
   Genes: WP_027724042.1 or WP_027725245.1 or WP_027726096.1
2. ATP maintenance requirement (ATPM), EC 3.6.1.15, 3.6.1.3, 3.6.1.5
   ATP + H2O → ADP + H+ + Phosphate  (cytosol)
   Genes: none (spontaneous)

Photorespiration/Glyoxylate Degredation
1. Oxalate decarboxylase (OXADC), EC 4.1.1.2
   H+ + Oxalate → CO2 + Formate  (cytosol)

Fatty Acid Metabolism
1. PLIPA1E160, EC 3.1.1.32
   H2O + Phosphatidylethanolamine (dihexadecanoyl, n-C16:0) → 2-Acyl-sn-glycero-3-phosphoethanolamine (n-C16:0) + H+ + Hexadecanoate (n-C16:0)  (cytosol)
2. PLIPA1E180, EC 3.1.1.32
   H2O + Phosphatidylethanolamine (dioctadecanoyl, n-C18:0) → 2-Acyl-sn-glycero-3-phosphoethanolamine (n-C18:0) + H+ + Octadecanoate (n-C18:0)  (cytosol)

NAD Metabolism
1. Purine nucleoside phosphorylase (PNP), EC 2.4.2.1
   Phosphate + N Ribosylnicotinamide C11H15N2O5 ⇌ H+ + Nicotinamide + Alpha-D-Ribose 1-phosphate  (cytosol)
   Genes: WP_027724791.1

Vitamin B6 metabolism
1. Pyridoxine oxidase (PYDXNO), EC 1.4.3.5
   O2 + Pyridoxine → Hydrogen peroxide + Pyridoxal  (cytosol)
   Genes: WP_081412395.1

Secondary transporters
1. D sorbitol transport in via proton symport (SBTt2)
   H+ [extracellular space] + D-Sorbitol [extracellular space] → H+ [cytosol] + D-Sorbitol [cytosol]

Glycogen and sucrose metabolism
1. Sucrose phosphate synthase (SPS), EC 2.4.1.14
   D-Fructose 6-phosphate + UDPglucose → H+ + Sucrose 6-phosphate + UDP  (cytosol)
   Genes: WP_027726385.1

Alanine, aspartate and glutamate metabolism
1. Serine-pyruvate aminotransferase (SPTc), EC 2.6.1.51
   Pyruvate + L-Serine ⇌ L-Alanine + Hydroxypyruvate  (cytosol)
   Genes: WP_027725684.1

SUCC transport
1. Succinate transport via ABC system (SUCCabc)
   ATP [cytosol] + H2O [cytosol] + Succinate [extracellular space] → ADP [cytosol] + H+ [cytosol] + Phosphate [cytosol] + Succinate [cytosol]
   Genes: WP_027724813.1

Cofactor and Prosthetic Group Metabolism
1. Hydrogen peroxide reductase (thioredoxin) (THIORDXi), EC 1.11.1.16
   Hydrogen peroxide + Reduced thioredoxin → 2 H2O + Oxidized thioredoxin  (cytosol)
   Genes: (WP_027724131.1 and WP_027724714.1) or (WP_027724266.1 and WP_027724398.1)

Glycine, serine, alanine, and threonine metabolism
1. L-allo-Threonine Aldolase (THRA2i), EC 4.1.2.5
   L-Allo-threonine → Acetaldehyde + Glycine  (cytosol)
   Genes: WP_038111885.1
2. Threonine aldolase (THRAi), EC 4.1.2.5
   L-Threonine → Acetaldehyde + Glycine  (cytosol)
   Genes: WP_038111885.1

Thiamine metabolism
1. Thiaminase (TMN), EC 3.5.99.2
   H2O + Thiamin → 4-Amino-5-hydroxymethyl-2-methylpyrimidine + 4-Methyl-5-(2-hydroxyethyl)-thiazole + H+  (cytosol)

Aminosugar metabolism
1. UDP-N-acetyl-D-glucosamine 2-epimerase (Hydrolysis) (UAG2EMA), EC 5.1.3.7
   H2O + UDP-N-acetyl-D-glucosamine → N-Acetyl-D-mannosamine + H+ + UDP  (cytosol)
   Genes: WP_027724896.1